Reactions with no subsystem in Roseomonas rosea DSM 14916
Subsystem of EMBL GEMs Roseomonas rosea DSM 14916, a genome-scale metabolic model of Roseomonas rosea DSM 14916. It holds 12 reactions and 10 genes.

- NAD+ + 1-Propanol <-> H+ + NADH + Propanal in the cytosol. Alcohol dehydrogenase (propanol) (EC 1.1.1.202), encoded by WP_073135074.1.
- Arsenate + Reduced thioredoxin -> Arsenite + H2O + Oxidized thioredoxin in the cytosol. Arsenate reductase (thioredoxin) (EC 1.20.4.4), encoded by WP_073135911.1.
- (S)-3-Hydroxydodecanoyl-CoA <-> H2O + Trans Dodec 2 enoyl CoA in the cytosol. 3 hydroxyacyl CoA dehydratase  3 hydroxydodecanoyl CoA, encoded by WP_073137117.1.
- Reduced FMN + NADP+ -> FMN + H+ + NADPH in the cytosol. NAD(P)H-flavin oxidoreductase (EC 1.5.1.39), encoded by WP_073139482.1.
- Glutaredoxin (oxidized) + 2 Reduced glutathione -> Glutaredoxin (reduced) + Oxidized glutathione in the cytosol. Glutaredoxin reductase (EC 1.8.4.2), encoded by WP_073138717.1 or WP_073138956.1.
- 2 Reduced glutathione + S-Sulfo-L-cysteine <-> L-Cysteine + Oxidized glutathione + H+ + Sulfite in the cytosol. SCYSSL, no gene assigned.
- 0.000215957 10-Formyltetrahydrofolate + 0.497466 L-Alanine + 0.000215957 S-Adenosyl-L-methionine + 0.286451 L-Arginine + 0.233442 L-Asparagine + 0.233442 L-Aspartate + 52.4155 ATP + 0.00504062 Calcium + 0.00504062 Chloride + 0.000557809 CoA + 9.68419e-05 Co2+ + 0.129292 CTP + 0.000686609 Cu2+ + 0.0886878 L-Cysteine + 0.0253397 DATP + 0.0261638 DCTP + 0.0261638 DGTP + 0.0253397 DTTP + 0.000215957 FAD + 0.00650293 Fe2+ + 0.00756142 Fe3+ + 0.254849 L-Glutamine + 0.254849 L-Glutamate + 0.59329 Glycine + 0.208303 GTP + 47.0666 H2O + 0.0917461 L-Histidine + 0.281354 L-Isoleucine + 0.189029 Potassium + 0.436303 L-Leucine + 0.332324 L-Lysine + 0.148832 L-Methionine + 0.00840103 Magnesium + 0.000215957 5,10-Methylenetetrahydrofolate + 0.000669178 Mn2+ + 9.68419e-05 Menaquinol 8 + 0.00177318 NAD+ + 0.000432883 NADP+ + 0.179414 L-Phenylalanine + 0.214074 L-Proline + 0.000215957 Pyridoxal 5'-phosphate + 0.000215957 Riboflavin + 0.208977 L-Serine + 0.004201 Sulfate + 0.000215957 5,6,7,8-Tetrahydrofolate + 0.000215957 Thiamine diphosphate + 0.245675 L-Threonine + 0.0550478 L-Tryptophan + 0.133541 L-Tyrosine + 0.0968419 Undecaprenyl-diphospho-N-acetylmuramoyl-(N-acetylglucosamine)-L-ala-D-glu-meso-2,6-diaminopimeloyl-D-ala-D-ala + 0.139553 UTP + 0.409798 L-Valine + 0.000330231 Zinc -> 52.2462 ADP + 52.2462 H+ + 52.242 Phosphate + 0.749462 Diphosphate in the cytosol. Biomass reaction, no gene assigned.
- Acetoacetyl-CoA + H+ + NADH <-> NAD+ + S 3 Hydroxybutyryl CoA in the cytosol. 3 hydroxyacyl CoA dehydrogenase  acetoacetyl CoA, encoded by WP_086062520.1.
- S 3 Hydroxybutyryl CoA <-> Crotonoyl-CoA + H2O in the cytosol. 3 hydroxyacyl CoA dehydratase  3 hydroxybutanoyl CoA, encoded by WP_073137117.1.
- 3-Phospho-D-glyceroyl phosphate + ADP <-> 3-Phospho-D-glycerate + ATP in the cytosol. Phosphoglycerate kinase, encoded by WP_073136177.1.
- 3-Phospho-D-glycerate <-> D-Glycerate 2-phosphate in the cytosol. Phosphoglycerate mutase (EC 5.4.2.12), encoded by WP_073131231.1.
- L-Glutamate + N-Succinyl-2-L-amino-6-oxoheptanedioate -> 2-Oxoglutarate + N-Succinyl-LL-2,6-diaminoheptanedioate in the cytosol. Succinyldiaminopimelate transaminase (EC 2.6.1.17), encoded by WP_073131087.1.